Clusters of the STRING functional association network
Organism: Clostridium butyricum

Binding-protein-dependent transport system inner membrane component, and Bacterial extracellular solute-binding protein: ALP89123.1, ALP89124.1, ALP89125.1, ALP89226.1, ALP89227.1, ALP89228.1, ALP89229.1, ALP89230.1, ALP89231.1, ALP89254.1, ALP89584.1, ALP90183.1, ALP90184.1, ALP90185.1, ALP90186.1, ALP90651.1, ALP91843.1, ALP91844.1, ALP91075.1, ALP91076.1, ALP91077.1, ALP91326.1, ALP91327.1, ALP91328.1, ALP91346.1, ALP91347.1, ALP91348.1, ALP91462.1, ALP91463.1, ALP91464.1, ALP91466.1, ALP91467.1, ALP91563.1, ALP91871.1, ALP91564.1, ALP91585.1, ALP91872.1, ALP91586.1, ALR90176.1, ALR90177.1, ALR90178.1, ALR90820.1, ALR90520.1, ALR90521.1, ALR90522.1, ALR90523.1, ALR90692.1, ALR90765.1, ALR90766.1, ALR90767.1, ALR90768.1, ALR90769.1
Mixed, incl. ABC-type maltose transporter activity, and Bacterial extracellular solute-binding protein: ALP89123.1, ALP89124.1, ALP89125.1, ALP89254.1, ALP89584.1, ALP90183.1, ALP90184.1, ALP90185.1, ALP90186.1, ALP90651.1, ALP91843.1, ALP91844.1, ALP91075.1, ALP91076.1, ALP91077.1, ALP91326.1, ALP91327.1, ALP91328.1, ALP91346.1, ALP91347.1, ALP91348.1, ALP91462.1, ALP91463.1, ALP91464.1, ALP91466.1, ALP91467.1, ALP91563.1, ALP91871.1, ALP91564.1, ALP91585.1, ALP91872.1, ALP91586.1, ALR90176.1, ALR90177.1, ALR90178.1, ALR90820.1, ALR90520.1, ALR90521.1, ALR90522.1, ALR90523.1, ALR90692.1, ALR90765.1, ALR90766.1, ALR90767.1, ALR90768.1, ALR90769.1
Binding-protein-dependent transport system inner membrane component, and Bacterial extracellular solute-binding protein: ALP89123.1, ALP89124.1, ALP89125.1, ALP89254.1, ALP89584.1, ALP90186.1, ALP90651.1, ALP91843.1, ALP91844.1, ALP91326.1, ALP91327.1, ALP91328.1, ALP91346.1, ALP91347.1, ALP91348.1, ALP91462.1, ALP91463.1, ALP91464.1, ALP91466.1, ALP91467.1, ALP91563.1, ALP91871.1, ALP91564.1, ALP91585.1, ALP91872.1, ALP91586.1, ALR90176.1, ALR90177.1, ALR90178.1, ALR90820.1, ALR90520.1, ALR90521.1, ALR90522.1, ALR90523.1, ALR90692.1, ALR90765.1, ALR90766.1, ALR90767.1, ALR90768.1, ALR90769.1
Mixed, incl. ABC-type maltose transporter activity, and Bacterial extracellular solute-binding protein: ALP89123.1, ALP89124.1, ALP89125.1, ALP89254.1, ALP89584.1, ALP90651.1, ALP91843.1, ALP91844.1, ALP91326.1, ALP91327.1, ALP91328.1, ALP91346.1, ALP91347.1, ALP91348.1, ALP91462.1, ALP91463.1, ALP91464.1, ALP91466.1, ALP91467.1, ALP91563.1, ALP91871.1, ALP91564.1, ALP91585.1, ALP91872.1, ALP91586.1, ALR90520.1, ALR90521.1, ALR90522.1, ALR90523.1, ALR90692.1, ALR90765.1, ALR90766.1, ALR90767.1, ALR90768.1, ALR90769.1
Mixed, incl. Bacterial extracellular solute-binding protein, and MalK, OB fold domain: ALP89123.1, ALP89124.1, ALP89125.1, ALP89584.1, ALP90651.1, ALP91843.1, ALP91844.1, ALP91462.1, ALP91463.1, ALP91464.1, ALP91466.1, ALP91467.1, ALP91585.1, ALP91872.1, ALP91586.1, ALR90520.1, ALR90692.1
Mixed, incl. MalK, OB fold domain, and ABC-type maltose transporter activity: ALP89123.1, ALP89124.1, ALP89125.1, ALP89584.1, ALP90651.1, ALP91843.1, ALP91462.1, ALP91463.1, ALP91464.1, ALP91466.1, ALP91467.1, ALR90520.1
MalK, OB fold domain, and ABC-type maltose transporter activity: ALP89124.1, ALP89125.1, ALP89584.1, ALP90651.1, ALP91843.1, ALR90520.1
Mixed, incl. ParB/Spo0J, HTH domain, and AAA domain: ALP88877.1, ALP88878.1, soj, ALP88880.1, gidB, mnmG, mnmE, ALP88885.1, rnpA, rpmH, ALR90359.1
Mixed, incl. AIG1 family, and MnmG, N-terminal domain: gidB, mnmG, mnmE, ALP88885.1, rnpA, rpmH
Mixed, incl. ABC-type maltose transporter activity, and Bacterial extracellular solute-binding protein: ALP91346.1, ALP91347.1, ALP91348.1, ALP91563.1, ALP91871.1, ALP91564.1, ALR90521.1, ALR90522.1, ALR90523.1, ALR90765.1, ALR90766.1, ALR90767.1, ALR90768.1, ALR90769.1
Mixed, incl. Xylose isomerase-like TIM barrel, and ABC transporter, maltose/maltodextrin import, MalK-like: ALR90765.1, ALR90766.1, ALR90767.1, ALR90768.1, ALR90769.1
Mixed, incl. ABC-type maltose transporter activity, and Bacterial extracellular solute-binding protein: ALP91346.1, ALP91347.1, ALP91348.1, ALP91563.1, ALP91871.1, ALP91564.1
Domain of unknown function DUF3502, and Bacterial extracellular solute-binding protein: ALP90186.1, ALR90176.1, ALR90177.1, ALR90178.1, ALR90820.1
ABC-type maltose transporter activity, and ATP-binding cassette (ABC) transporter complex, substrate-binding subunit-containing: ALP90183.1, ALP90184.1, ALP90185.1, ALP91075.1, ALP91076.1, ALP91077.1
Mixed, incl. 1,4-alpha-oligoglucan phosphorylase activity, and Transcription regulator HTH-like: ALP89226.1, ALP89227.1, ALP89228.1, ALP89229.1, ALP89230.1
Glycosyl hydrolase, family 13, catalytic domain, and Hexosyltransferase activity: glgD, glgC, ALP88731.1, glgA, glgB, ALP88789.1, malQ, ALP89128.1, ALP89150.1, ALP89152.1, ALP89322.1, malQ-2, ALP91805.1, ALP89658.1, pulA, ALP91823.1, ALP90187.1, pulA-2, ALP90189.1, ALP90253.1, ALP90312.1, ALP90325.1, ALP90351.1, ALP90652.1, ALP90690.1, ALP91858.1, glgB-2, ALP91074.1, ALP91308.1, ALP91351.1, ALP91358.1, ALP91581.1, ALP91612.1
Glycosyl hydrolase, family 13, catalytic domain, and Glycogen biosynthetic process: glgD, glgC, ALP88731.1, glgA, glgB, ALP88789.1, malQ, ALP89128.1, ALP89150.1, ALP89152.1, ALP89322.1, malQ-2, ALP91805.1, ALP89658.1, pulA, ALP91823.1, pulA-2, ALP90351.1, ALP90652.1, ALP90690.1, ALP91858.1, glgB-2, ALP91074.1, ALP91308.1, ALP91351.1, ALP91581.1, ALP91612.1
Glycosyl hydrolase, family 13, catalytic domain, and Glycogen biosynthetic process: glgD, glgC, ALP88731.1, glgA, glgB, malQ, ALP89150.1, ALP89152.1, malQ-2, ALP91805.1, ALP89658.1, pulA, ALP91823.1, pulA-2, ALP90351.1, ALP90690.1, ALP91858.1, glgB-2, ALP91074.1, ALP91612.1
Carbohydrate phosphorylase, and 4-alpha-glucanotransferase: malQ, ALP89150.1, malQ-2, ALP91805.1, ALP90351.1, glgB-2
Immunoglobulin E-set, and Alpha amylase: ALP88731.1, ALP89658.1, pulA, ALP91823.1, ALP90690.1, ALP91074.1
ParB/Spo0J, HTH domain, and AAA domain: ALP88877.1, ALP88878.1, soj, ALP88880.1, ALR90359.1
Mixed, incl. Glycosyl hydrolase 36 superfamily, catalytic domain, and pfkB family carbohydrate kinase: ALP88789.1, ALP89128.1, ALP89322.1, ALP91351.1, ALP91581.1
Hydrolase activity, hydrolyzing O-glycosyl compounds, and SGNH hydrolase-type esterase domain: ALP89769.1, ALP90752.1, ALP91225.1, ALP91456.1, ALP91457.1, ALP91458.1, ALP91459.1, ALP91460.1, ALP91461.1, ALP91465.1, ALP91556.1, ALP91579.1, ALP91582.1, ALP91583.1, ALP91584.1, ALP91715.1, ALR90174.1, ALR90819.1, ALR90505.1, ALR90506.1, ALR90747.1
Mixed, incl. Glycoside hydrolase, family 5, and Glycosyl hydrolase family 53: ALP89769.1, ALP90752.1, ALP91225.1, ALP91556.1, ALP91579.1, ALP91715.1, ALR90174.1, ALR90819.1, ALR90505.1, ALR90506.1
Glycosyl hydrolases family 16, and Galactose-binding-like domain superfamily: ALP89769.1, ALP91225.1, ALP91556.1, ALP91579.1, ALR90819.1
SGNH hydrolase-type esterase domain, and Glycosyl hydrolase, five-bladed beta-propellor domain superfamily: ALP91456.1, ALP91457.1, ALP91459.1, ALP91460.1, ALP91461.1
Helix_turn_helix, arabinose operon control protein, and Transcription regulator HTH, GntR: ALP91777.1, ALP88808.1, ALP88830.1, iadA, ALP89151.1, ALP89167.1, ALP89179.1, ALP89235.1, ALP89321.1, ALP90180.1, ALP90181.1, ALP90182.1, ALP90283.1, ALP90284.1, ALP90643.1, ALP90644.1, ALP90645.1, ALP90646.1, ALP91078.1, ALP91267.1, ALP91319.1, ALP91322.1, ALP91323.1, ALP91350.1, ALP91360.1, ALP91361.1, ALP91362.1, ALP91363.1, ALP91453.1, ALP91468.1, ALP91469.1, ALP91495.1, ALR90169.1, ALR90179.1, ALR90180.1, ALR90181.1, ALR90272.1, ALR90384.1, ALR90428.1, ALR90462.1, ALR90466.1, ALR90467.1, ALR90495.1, ALR90504.1, deoR, treR, ALR90598.1, ALR90780.1, ALR90781.1, ALR90782.1
Helix_turn_helix, arabinose operon control protein, and Histidine kinase: ALP89151.1, ALP89321.1, ALP90180.1, ALP90181.1, ALP90182.1, ALP90283.1, ALP90284.1, ALP91078.1, ALP91319.1, ALP91322.1, ALP91323.1, ALP91350.1, ALP91360.1, ALP91361.1, ALP91362.1, ALP91363.1, ALP91468.1, ALP91469.1, ALP91495.1, ALR90169.1, ALR90179.1, ALR90180.1, ALR90181.1, ALR90272.1, ALR90384.1, ALR90428.1, ALR90462.1, ALR90466.1, ALR90467.1, ALR90495.1, ALR90504.1, ALR90598.1, ALR90780.1, ALR90781.1, ALR90782.1
Histidine kinase, and DNA binding HTH domain, AraC-type: ALP90180.1, ALP90181.1, ALP90182.1, ALP90283.1, ALP90284.1, ALP91322.1, ALP91323.1, ALP91360.1, ALP91361.1, ALP91362.1, ALP91363.1, ALP91468.1, ALP91469.1, ALR90169.1, ALR90179.1, ALR90180.1, ALR90181.1, ALR90466.1, ALR90467.1
Histidine kinase, and HTH domain AraC-type, conserved site: ALP90283.1, ALP90284.1, ALP91322.1, ALP91323.1, ALP91360.1, ALP91361.1, ALP91362.1, ALP91363.1, ALP91468.1, ALP91469.1, ALR90169.1, ALR90466.1, ALR90467.1
Signal transduction histidine kinase, internal region, and HTH domain AraC-type, conserved site: ALP90283.1, ALP90284.1, ALP91468.1, ALP91469.1, ALR90169.1, ALR90466.1, ALR90467.1
Histidine kinase, and Periplasmic binding protein domain: ALP91322.1, ALP91323.1, ALP91360.1, ALP91361.1, ALP91362.1, ALP91363.1
DNA binding HTH domain, AraC-type, and AraC-like ligand binding domain: ALP89151.1, ALP89321.1, ALP91078.1, ALP91319.1, ALP91350.1, ALP91495.1, ALR90272.1, ALR90384.1, ALR90428.1, ALR90462.1, ALR90495.1, ALR90504.1, ALR90598.1, ALR90780.1, ALR90781.1, ALR90782.1
AraC-type arabinose-binding/dimerisation domain, and PocR domain: ALP89321.1, ALP91078.1, ALP91319.1, ALP91495.1, ALR90272.1, ALR90384.1, ALR90428.1, ALR90462.1, ALR90495.1, ALR90504.1, ALR90598.1
AraC-type arabinose-binding/dimerisation domain, and Cupin 2, conserved barrel: ALP89321.1, ALP91078.1, ALR90272.1, ALR90428.1, ALR90504.1
Chorismate pyruvate-lyase/UbiC transcription regulator-associated domain superfamily, and GntR, C-terminal: ALP91777.1, ALP88808.1, ALP88830.1, iadA, ALP89167.1, ALP89179.1, ALP89235.1, ALP90643.1, ALP90644.1, ALP90645.1, ALP90646.1, ALP91267.1, ALP91453.1, deoR, treR
Chorismate pyruvate-lyase/UbiC transcription regulator-associated domain superfamily, and GntR, C-terminal: ALP91777.1, ALP88808.1, ALP89167.1, ALP89179.1, ALP89235.1, ALP91267.1, ALP91453.1
glutaminyl-tRNA synthase (glutamine-hydrolyzing) activity: gatC, gatA, gatB, gatB-2, gatA-2, gatC-2, aspS
Mixed, incl. LytTr DNA-binding domain, and Accessory gene regulator B: ALP89695.1, ALP91807.1, ALP89714.1, ALP91808.1, ALP89779.1, ALP89780.1, ALP89781.1, ALP89782.1, ALP89783.1, ALP91014.1, ALP91745.1, ALP91746.1, ALP91747.1, ALP91748.1, ALR90168.1, ATN24_20515, ALR90814.1, ALR90815.1
Mixed, incl. Accessory gene regulator B, and LytTr DNA-binding domain: ALP89695.1, ALP91807.1, ALP89714.1, ALP91808.1, ALP89779.1, ALP89780.1, ALP89781.1, ALP89782.1, ALP89783.1, ALP91014.1, ALR90168.1
